A KEGG organism pathway
Organism: Takifugu rubripes (torafugu) (Eukaryotes > Animals > Fishes > other Teleostei)
Genes are placed on KEGG's reference pathway by orthology. The organism may not use every step.

## Reaction sequence 1
1) alpha-D-Glucose => alpha-D-Glucose 6-phosphate. ATP + alpha-D-Glucose <=> ADP + alpha-D-Glucose 6-phosphate (R01786, EC 2.7.1.1, 2.7.1.2). Catalysed by hexokinase: 101067477, hk1 (101067705), hk2 (101071533), 101074095, 101079462; glucokinase: gck (101063910). Alternatively: alpha-D-Glucose + ADP <=> alpha-D-Glucose 6-phosphate + AMP (R09085, EC 2.7.1.147). Catalysed by ADP-dependent glucokinase: adpgk (101076196), adpgk2 (101076203).
2) alpha-D-Glucose 6-phosphate <=> D-Fructose 6-phosphate (R13199, EC 5.3.1.9). Catalysed by glucose-6-phosphate isomerase: gpib (101061503), 101070622.
3) D-Fructose 6-phosphate => D-Fructose 1,6-bisphosphate. ATP + D-Fructose 6-phosphate <=> ADP + D-Fructose 1,6-bisphosphate (R00756, EC 2.7.1.11). Catalysed by 6-phosphofructokinase 1: pfkla (101063190), 101064725, pfkma (101068520), pfkmb (101078111), pfkpa (101078470).
4) D-Fructose 1,6-bisphosphate <=> Glycerone phosphate + D-Glyceraldehyde 3-phosphate (R01068, EC 4.1.2.13). Catalysed by fructose-bisphosphate aldolase, class I: aldob (101070601), aldoab (101071185), aldocb (101075981), aldoca (101077944).
5) Glycerone phosphate <=> D-Glyceraldehyde 3-phosphate. D-Glyceraldehyde 3-phosphate <=> Glycerone phosphate (R01015, EC 5.3.1.1). Catalysed by triosephosphate isomerase (TIM): 101068825, 115246463.
6) D-Glyceraldehyde 3-phosphate <=> 3-Phospho-D-glyceroyl phosphate. D-Glyceraldehyde 3-phosphate + Orthophosphate + NAD+ <=> 3-Phospho-D-glyceroyl phosphate + NADH + H+ (R01061, EC 1.2.1.12). Catalysed by glyceraldehyde 3-phosphate dehydrogenase (phosphorylating): gapdh (101067242), gapdh (115250382); glyceraldehyde-3-phosphate dehydrogenase (phosphorylating), spermatogenic: gapdhs (101077253).
7) 3-Phospho-D-glyceroyl phosphate <=> 3-Phospho-D-glycerate. ATP + 3-Phospho-D-glycerate <=> ADP + 3-Phospho-D-glyceroyl phosphate (R01512, EC 2.7.2.3). Catalysed by phosphoglycerate kinase: pgk1 (101066505).
8) 3-Phospho-D-glycerate <=> 2-Phospho-D-glycerate. 2-Phospho-D-glycerate <=> 3-Phospho-D-glycerate (R01518, EC 5.4.2.11). Catalysed by 2,3-bisphosphoglycerate-dependent phosphoglycerate mutase: pgam2 (101061690), 101067231, pgam1b (101071060); bisphosphoglycerate/phosphoglycerate mutase: bpgm (101074347).
9) 2-Phospho-D-glycerate <=> Phosphoenolpyruvate. 2-Phospho-D-glycerate <=> Phosphoenolpyruvate + H2O (R00658, EC 4.2.1.11). Catalysed by enolase 1/2/3: 101068601, 101068874, eno1a (101069815), eno1b (101077734), eno3 (101078650).
10) Phosphoenolpyruvate => Pyruvate. ATP + Pyruvate <=> ADP + Phosphoenolpyruvate (R00200, EC 2.7.1.40). Catalysed by pyruvate kinase: pkmb (445899), pkma (445901), pklr (446067).

## Reaction sequence 2
1) Oxaloacetate => Phosphoenolpyruvate. GTP + Oxaloacetate <=> GDP + Phosphoenolpyruvate + CO2 (R00431, EC 4.1.1.32). Catalysed by phosphoenolpyruvate carboxykinase (GTP): pck2 (101070903), pck1 (101071000). Alternatively: ITP + Oxaloacetate <=> IDP + Phosphoenolpyruvate + CO2 (R00726, EC 4.1.1.32). Catalysed by phosphoenolpyruvate carboxykinase (GTP): pck2, pck1.
2) Phosphoenolpyruvate <=> 2-Phospho-D-glycerate. Reaction R00658 (101068601, 101068874, eno1a, eno1b, eno3), as in step 9 of reaction sequence 1.
3) 2-Phospho-D-glycerate <=> 3-Phospho-D-glycerate. Reaction R01518 (pgam2, 101067231, pgam1b, bpgm), as in step 8 of reaction sequence 1.
4) 3-Phospho-D-glycerate <=> 3-Phospho-D-glyceroyl phosphate. Reaction R01512 (pgk1), as in step 7 of reaction sequence 1.
5) 3-Phospho-D-glyceroyl phosphate <=> D-Glyceraldehyde 3-phosphate. Reaction R01061 (gapdh, gapdhs), as in step 6 of reaction sequence 1.
6) D-Glyceraldehyde 3-phosphate <=> Glycerone phosphate. Reaction R01015 (101068825, 115246463), as in step 5 of reaction sequence 1.
7) Glycerone phosphate + D-Glyceraldehyde 3-phosphate <=> D-Fructose 1,6-bisphosphate. Reaction R01068 (aldob, aldoab, aldocb, aldoca), as in step 4 of reaction sequence 1.
8) D-Fructose 1,6-bisphosphate => D-Fructose 6-phosphate. D-Fructose 1,6-bisphosphate + H2O <=> D-Fructose 6-phosphate + Orthophosphate (R00762, EC 3.1.3.11). Catalysed by fructose-1,6-bisphosphatase I: 101069203, fbp1a (101079099), fbp2 (101079325).

## Reaction sequence 3
1) Pyruvate + Thiamin diphosphate => 2-(alpha-Hydroxyethyl)thiamine diphosphate. Pyruvate + Thiamin diphosphate <=> 2-(alpha-Hydroxyethyl)thiamine diphosphate + CO2 (R00014, EC 1.2.4.1). Catalysed by pyruvate dehydrogenase E1 component subunit alpha: 101068389, 101072266; pyruvate dehydrogenase E1 component subunit beta: pdhb (101075620).
2) 2-(alpha-Hydroxyethyl)thiamine diphosphate + Enzyme N6-(lipoyl)lysine <=> [Dihydrolipoyllysine-residue acetyltransferase] S-acetyldihydrolipoyllysine + Thiamin diphosphate (R03270, EC 1.2.4.1). Catalysed by pyruvate dehydrogenase E1 component subunit alpha: 101068389, 101072266; pyruvate dehydrogenase E1 component subunit beta: pdhb.
3) [Dihydrolipoyllysine-residue acetyltransferase] S-acetyldihydrolipoyllysine <=> Acetyl-CoA + Enzyme N6-(dihydrolipoyl)lysine. Acetyl-CoA + Enzyme N6-(dihydrolipoyl)lysine <=> CoA + [Dihydrolipoyllysine-residue acetyltransferase] S-acetyldihydrolipoyllysine (R02569, EC 2.3.1.12). Catalysed by pyruvate dehydrogenase E2 component (dihydrolipoyllysine-residue acetyltransferase): dlat (101074729).
  Alternative to steps 1-3: Pyruvate => Acetyl-CoA. Pyruvate + CoA + NAD+ <=> Acetyl-CoA + CO2 + NADH + H+ (R00209, EC 1.2.1.104). Catalysed by pyruvate dehydrogenase E1 component subunit alpha: 101068389, 101072266; pyruvate dehydrogenase E1 component subunit beta: pdhb; dihydrolipoyl dehydrogenase: dld (101063286); pyruvate dehydrogenase E2 component (dihydrolipoyllysine-residue acetyltransferase): dlat.
4) Enzyme N6-(dihydrolipoyl)lysine <=> Enzyme N6-(lipoyl)lysine. Enzyme N6-(dihydrolipoyl)lysine + NAD+ <=> Enzyme N6-(lipoyl)lysine + NADH + H+ (R07618, EC 1.8.1.4). Catalysed by dihydrolipoyl dehydrogenase: dld.

## Further reactions
  alpha-D-Glucose <=> beta-D-Glucose (R01602, EC 5.1.3.3). Catalysed by aldose 1-epimerase: 101079640, 105419399.
  beta-D-Glucose => beta-D-Glucose 6-phosphate. ATP + beta-D-Glucose <=> ADP + beta-D-Glucose 6-phosphate (R01600, EC 2.7.1.1, 2.7.1.2). Catalysed by hexokinase: 101067477, hk1, hk2, 101074095, 101079462; glucokinase: gck.
  beta-D-Glucose <=> beta-D-Glucose 6-phosphate. beta-D-Glucose + ADP <=> beta-D-Glucose 6-phosphate + AMP (R09086, EC 2.7.1.147). Catalysed by ADP-dependent glucokinase: adpgk, adpgk2.
  alpha-D-Glucose 6-phosphate => alpha-D-Glucose. alpha-D-Glucose 6-phosphate + H2O <=> alpha-D-Glucose + Orthophosphate (R01788, EC 3.1.3.9). Catalysed by glucose-6-phosphatase: g6pc3 (101061994), g6pc1a.1 (101072756), g6pc1a.2 (101072977).
  alpha-D-Glucose 6-phosphate <=> beta-D-Glucose 6-phosphate (R02739, EC 5.3.1.9). Catalysed by glucose-6-phosphate isomerase: gpib, 101070622.
  alpha-D-Glucose 6-phosphate <=> beta-D-Fructose 6-phosphate (R02740, EC 5.3.1.9). Catalysed by glucose-6-phosphate isomerase: gpib, 101070622.
  3-Phospho-D-glyceroyl phosphate <=> 2,3-Bisphospho-D-glycerate (R01662, EC 5.4.2.4). Catalysed by bisphosphoglycerate/phosphoglycerate mutase: bpgm.
  2,3-Bisphospho-D-glycerate <=> 3-Phospho-D-glycerate. 2,3-Bisphospho-D-glycerate + Protein histidine <=> 3-Phospho-D-glycerate + Protein N(tau)-phospho-L-histidine (R01516, EC 5.4.2.11). Catalysed by bisphosphoglycerate/phosphoglycerate mutase: bpgm.
  2,3-Bisphospho-D-glycerate => 2-Phospho-D-glycerate. 2,3-Bisphospho-D-glycerate + H2O <=> 2-Phospho-D-glycerate + Orthophosphate (R09532, EC 3.1.3.80). Catalysed by multiple inositol-polyphosphate phosphatase / 2,3-bisphosphoglycerate 3-phosphatase: minpp1a (101067675), minpp1b (115251774).
  Acetate => Acetyl-CoA. ATP + Acetate + CoA <=> AMP + Diphosphate + Acetyl-CoA (R00235, EC 6.2.1.1). Catalysed by acetyl-CoA synthetase: acss2l (101065473), 101068854, acss1 (101076567), acss2 (105419474).
  Acetaldehyde <=> Acetate. Acetaldehyde + NAD+ + H2O <=> Acetate + NADH + H+ (R00710, EC 1.2.1.3). Catalysed by aldehyde dehydrogenase (NAD+): aldh3a2b (101064037), aldh16a1 (101064238), 101075052, 101075274, 101077479; aldehyde dehydrogenase family 9 member A1: aldh9a1b (101062653), 101068320; aldehyde dehydrogenase family 7 member A1: aldh7a1 (101066288).
  Acetaldehyde <=> Acetate. Acetaldehyde + NADP+ + H2O <=> Acetate + NADPH + H+ (R00711, EC 1.2.1.5). Catalysed by aldehyde dehydrogenase (NAD(P)+): aldh3b1 (101065057), aldh3b4 (101077066).
  (S)-Lactate <=> Pyruvate. (S)-Lactate + NAD+ <=> Pyruvate + NADH + H+ (R00703, EC 1.1.1.27). Catalysed by L-lactate dehydrogenase: 101075676, ldha (101079446), ldhba (101079766).
  Ethanol <=> Acetaldehyde. Ethanol + NADP+ <=> Acetaldehyde + NADPH + H+ (R00746, EC 1.1.1.2). Catalysed by alcohol dehydrogenase (NADP+): akr1a1a (101075563), akr1a1b (101077149).
  Ethanol <=> Acetaldehyde. Ethanol + NAD+ <=> Acetaldehyde + NADH + H+ (R00754, EC 1.1.1.1). Catalysed by S-(hydroxymethyl)glutathione dehydrogenase / alcohol dehydrogenase: 101064925, 101069641, 101078894, 101080063, 115247850, 115247913, 115248527, 115248537.
  D-Glucose 1-phosphate <=> alpha-D-Glucose 6-phosphate (R00959, EC 5.4.2.2). Catalysed by phosphoglucomutase: pgm1 (101065243), 101076683; phosphoglucomutase / phosphopentomutase: pgm2 (101072662).

This pathway is Glycolysis / Gluconeogenesis - Takifugu rubripes (torafugu).
KEGG pathway tru00010
Class: Metabolism > Carbohydrate metabolism

## Modules complete in this genome
  Glycolysis, core module involving three-carbon compounds (M00002)
  Gluconeogenesis, oxaloacetate => fructose-6P (M00003)
  Glycolysis (Embden-Meyerhof pathway), glucose => pyruvate (M00001)
  Pyruvate oxidation, pyruvate => acetyl-CoA (M00307)
